One subsystem of EMBL GEMs Pseudomonas azotifigens DSM 17556, a genome-scale metabolic model of Pseudomonas azotifigens DSM 17556: 20 reactions and 27 genes.
The model file names no subsystems; reactions are grouped by the subsystem or pathway that their identifiers have in BiGG, VMH, KEGG or MetaCyc, so a group may be only a fragment of its pathway.

reaction | equation | compartment | EC | gene rule | PMID
Alcohol dehydrogenase (ethanol, NADP) | Ethanol + Nicotinamide adenine dinucleotide phosphate <=> Acetaldehyde + H+ + Nicotinamide adenine dinucleotide phosphate - reduced | cytosol | 1.1.1.1, 1.1.1.184, 1.1.1.2 | WP_028237932.1 or WP_028241589.1 | -
Enolase | D-Glycerate 2-phosphate <=> H2O + Phosphoenolpyruvate | cytosol | 4.2.1.11 | WP_028239528.1 | -
Pyruvate kinase | ADP + H+ + Phosphoenolpyruvate => ATP + Pyruvate | cytosol | 2.7.1.40 | WP_028238189.1 or WP_028238951.1 or WP_028239729.1 or WP_028240616.1 | -
Pyruvate dehydrogenase | Coenzyme A + Nicotinamide adenine dinucleotide + Pyruvate => Acetyl-CoA + CO2 + Nicotinamide adenine dinucleotide - reduced | cytosol | 2.3.1.12 | WP_028241551.1 and WP_028241552.1 and WP_028241810.1 | -
Phosphoenolpyruvate synthase | ATP + H2O + Pyruvate => AMP + 2 H+ + Phosphoenolpyruvate + Phosphate | cytosol | 2.7.9.2 | WP_028239211.1 | -
Fructose-bisphosphate aldolase | D-Fructose 1,6-bisphosphate <=> Dihydroxyacetone phosphate + Glyceraldehyde 3-phosphate | cytosol | 4.1.2.13 | WP_028239162.1 | -
Triose-phosphate isomerase | Dihydroxyacetone phosphate <=> Glyceraldehyde 3-phosphate | cytosol | 5.3.1.1 | WP_028241611.1 | -
Glyceraldehyde-3-phosphate dehydrogenase | Glyceraldehyde 3-phosphate + Nicotinamide adenine dinucleotide + Phosphate <=> 3-Phospho-D-glyceroyl phosphate + H+ + Nicotinamide adenine dinucleotide - reduced | cytosol | 1.2.1.59 | WP_003291048.1 or WP_028238015.1 or WP_028241397.1 or WP_084166426.1 | -
Glyceraldehyde-3-phosphate dehydrogenase (NAD(P)+) (phosphorylating) | 3-Phospho-D-glyceroyl phosphate + H+ + Nicotinamide adenine dinucleotide phosphate - reduced => Glyceraldehyde 3-phosphate + Nicotinamide adenine dinucleotide phosphate + Phosphate | cytosol | 1.2.1.59 | WP_003291048.1 | -
Phosphoglycerate kinase | 3-Phospho-D-glycerate + ATP <=> 3-Phospho-D-glyceroyl phosphate + ADP | cytosol | 2.7.2.3 | WP_028239159.1 | -
Fructose-bisphosphatase | D-Fructose 1,6-bisphosphate + H2O => D-Fructose 6-phosphate + Phosphate | cytosol | 3.1.3.11 | WP_028238232.1 | -
Glucose-6-phosphate isomerase | D-Glucose 6-phosphate <=> D-Fructose 6-phosphate | cytosol | 5.3.1.9 | WP_028240688.1 | -
Hexokinase (D-glucose:ATP) | ATP + D-Glucose => ADP + D-Glucose 6-phosphate + H+ | cytosol | 2.7.1.2 | WP_028241035.1 | -
Phosphoglycerate mutase | D-Glycerate 2-phosphate <=> 3-Phospho-D-glycerate | cytosol | 5.4.2.12 | WP_028238300.1 or WP_028239364.1 | -
1,4-alpha-glucan branching enzyme (glycogen -> bglycogen) | Glycogen => Branching glycogen | cytosol | 2.4.1.18 | WP_028237941.1 | -
Glycogen phosphorylase | Branching glycogen + Phosphate => D-Glucose 1-phosphate | cytosol | 2.4.1.1 | WP_028238233.1 | -
Glucose-1-phosphate adenylyltransferase | ATP + D-Glucose 1-phosphate + H+ => ADPglucose + Diphosphate | cytosol | 2.7.7.27 | - | -
Glycogen synthase (ADPGlc) | ADPglucose => ADP + Glycogen + H+ | cytosol | 2.4.1.21 | WP_028237922.1 | -
Glycogen phosphorylase | Glycogen + Phosphate => D-Glucose 1-phosphate | cytosol | - | WP_028238233.1 | -
Glycogen debranching enzyme (bglycogen -> glycogen) | Branching glycogen => Glycogen | cytosol | 2.4.1.18 | WP_028237927.1 | -

Genes: WP_028237932.1, WP_028241589.1, WP_028239528.1, WP_028239162.1, WP_028238232.1, WP_003291048.1, WP_028238015.1, WP_028241397.1, WP_084166426.1, WP_028237941.1, WP_028238233.1, WP_028237922.1, WP_028237927.1, WP_028241035.1, WP_028241551.1, WP_028241552.1, WP_028241810.1, WP_028240688.1, WP_028239159.1, WP_028238300.1, WP_028239364.1, WP_028239211.1, WP_028238189.1, WP_028238951.1, WP_028239729.1, WP_028240616.1, WP_028241611.1

Subsystem: Glycolysis / Gluconeogenesis